Pathway: Pantothenate and CoA biosynthesis - Dehalobacter sp. CF
KEGG pathway dec00770
Organism: Dehalobacter sp. CF (Prokaryotes > Bacteria > Clostridia > Dehalobacter)
The steps and any description are KEGG's general ones. This genome's genes are matched to them by orthology.
Class: Metabolism > Metabolism of cofactors and vitamins

Coenzyme A biosynthesis, pantothenate => CoA (module M00120, complete in this genome)
1. Pantothenate => D-4'-Phosphopantothenate. ATP + Pantothenate <=> ADP + D-4'-Phosphopantothenate (R03018, EC 2.7.1.33). Catalysed by type III pantothenate kinase: DCF50_p352.
2. D-4'-Phosphopantothenate => (R)-4'-Phosphopantothenoyl-L-cysteine. CTP + D-4'-Phosphopantothenate + L-Cysteine <=> CMP + Diphosphate + (R)-4'-Phosphopantothenoyl-L-cysteine (R04231, EC 6.3.2.5). Catalysed by phosphopantothenoylcysteine decarboxylase / phosphopantothenate---cysteine ligase: DCF50_p1448.
3. (R)-4'-Phosphopantothenoyl-L-cysteine => Pantetheine 4'-phosphate. (R)-4'-Phosphopantothenoyl-L-cysteine <=> Pantetheine 4'-phosphate + CO2 (R03269, EC 4.1.1.36). Catalysed by phosphopantothenoylcysteine decarboxylase / phosphopantothenate---cysteine ligase: DCF50_p1448.
4. Pantetheine 4'-phosphate <=> Dephospho-CoA. ATP + Pantetheine 4'-phosphate <=> Diphosphate + Dephospho-CoA (R03035, EC 2.7.7.3). Catalysed by pantetheine-phosphate adenylyltransferase: DCF50_p987.
5. Dephospho-CoA => CoA. ATP + Dephospho-CoA <=> ADP + CoA (R00130, EC 2.7.1.24). Catalysed by dephospho-CoA kinase: DCF50_p970.

Pantothenate biosynthesis, valine/L-aspartate => pantothenate (module M00119, partly present)
1. L-Valine <=> 3-Methyl-2-oxobutanoic acid. L-Valine + 2-Oxoglutarate <=> 3-Methyl-2-oxobutanoic acid + L-Glutamate (R01214, EC 2.6.1.42). Catalysed by branched-chain amino acid aminotransferase: DCF50_p965.
2. 3-Methyl-2-oxobutanoic acid => 2-Dehydropantoate. 5,10-Methylenetetrahydrofolate + 3-Methyl-2-oxobutanoic acid + H2O <=> Tetrahydrofolate + 2-Dehydropantoate (R01226, EC 2.1.2.11). Catalysed by 3-methyl-2-oxobutanoate hydroxymethyltransferase: DCF50_p2845, DCF50_p869.
3. 2-Dehydropantoate <=> (R)-Pantoate. Reaction R02472. No gene is listed for this step.
4. New starting compound: L-Aspartate => beta-Alanine. L-Aspartate <=> beta-Alanine + CO2 (R00489, EC 4.1.1.11). Catalysed by aspartate 1-decarboxylase: DCF50_p348.
5. (R)-Pantoate + beta-Alanine => Pantothenate. ATP + (R)-Pantoate + beta-Alanine <=> AMP + Diphosphate + Pantothenate (R02473, EC 6.3.2.1). Catalysed by pantoate--beta-alanine ligase: DCF50_p347.

Further reactions
3-Aminopropanal => beta-Alanine. 3-Aminopropanal + NAD+ + H2O <=> beta-Alanine + NADH + H+ (R00904, EC 1.2.1.3). Catalysed by aldehyde dehydrogenase (NAD+): DCF50_p2406.
CoA + Apo-[acyl-carrier protein] => Acyl-carrier protein + Adenosine 3',5'-bisphosphate. CoA + Apo-[acyl-carrier protein] <=> Adenosine 3',5'-bisphosphate + Acyl-carrier protein (R01625, EC 2.7.8.7, 2.7.8.-). Catalysed by holo-[acyl-carrier protein] synthase: DCF50_p1660; 4'-phosphopantetheinyl transferase: DCF50_p2773.
Pyruvate => (S)-2-Acetolactate. (S)-2-Acetolactate + CO2 <=> 2 Pyruvate (R00226, EC 2.2.1.6). Catalysed by acetolactate synthase I/II/III large subunit: DCF50_p1566, DCF50_p905, DCF50_p963; acetolactate synthase I/III small subunit: DCF50_p904, DCF50_p962.
(S)-2-Acetolactate => (R)-2,3-Dihydroxy-3-methylbutanoate. (R)-2,3-Dihydroxy-3-methylbutanoate + NADP+ <=> (S)-2-Acetolactate + NADPH + H+ (R04439, EC 1.1.1.86). Catalysed by ketol-acid reductoisomerase: DCF50_p961.
(R)-2,3-Dihydroxy-3-methylbutanoate => 3-Methyl-2-oxobutanoic acid. (R)-2,3-Dihydroxy-3-methylbutanoate <=> 3-Methyl-2-oxobutanoic acid + H2O (R04441, EC 4.2.1.9). Catalysed by dihydroxy-acid dehydratase: DCF50_p964.
Pantetheine => Pantetheine 4'-phosphate. ATP + Pantetheine <=> ADP + Pantetheine 4'-phosphate (R02971, EC 2.7.1.33). Catalysed by type III pantothenate kinase: DCF50_p352.
N-((R)-Pantothenoyl)-L-cysteine => (R)-4'-Phosphopantothenoyl-L-cysteine. ATP + N-((R)-Pantothenoyl)-L-cysteine <=> ADP + (R)-4'-Phosphopantothenoyl-L-cysteine (R04391, EC 2.7.1.33). Catalysed by type III pantothenate kinase: DCF50_p352.

Modules complete in this genome
Valine/isoleucine biosynthesis, pyruvate => valine / 2-oxobutanoate => isoleucine (M00019)
Coenzyme A biosynthesis, pantothenate => CoA (M00120)
